Pathway: Proteoglycans in cancer - Enhydra lutris kenyoni (northern sea otter)
KEGG pathway elk05205
Organism: Enhydra lutris kenyoni (northern sea otter) (Eukaryotes > Animals > Mammals > Carnivora)
Derived from the reference map by orthology, which does not show that the pathway is active here.
Class: Human Diseases > Cancer: overview

Many proteoglycans (PGs) in the tumor microenvironment have been shown to be key macromolecules that contribute to biology of various types of cancer including proliferation, adhesion, angiogenesis and metastasis, affecting tumor progress. The four main types of proteoglycans include hyaluronan (HA), which does not occur as a PG but in free form, heparan sulfate proteoglycans (HSPGs), chondroitin sulfate proteoglycans (CSPGs), dematan sulfate proteoglycans (DSPG) and keratan sulfate proteoglycans (KSPGs). Among these proteoglycans such as HA, acting with CD44, promotes tumor cell growth and migration, whereas other proteoglycans such as syndecans (-1~-4), glypican (-1, -3) and perlecan may interact with growth factors, cytokines, morphogens and enzymes through HS chains, also leading to tumor growth and invasion. In contrast, some of the small leucine-rich proteolgycans, such as decorin and lumican, can function as tumor repressors, and modulate the signaling pathways by the interaction of their core proteins and multiple receptors.

[Interactions and regulation (reference wiring, genes placed by orthology)]
* 111149020 [HPSE]/111145067 [HPSE2] changes state to 111154117 [SDC1].
* 111154117 [SDC1] indirectly activates 111162236 [ERK]/111142759 [ERK] by phosphorylation.
* 111162236 [ERK]/111142759 [ERK] indirectly induces expression of 111141396 [MMP9], 111144976 [PLAU] and 111139531 [PLAUR].
* 111141396 [MMP9] inhibits 111154117 [SDC1].
* 111151268 [ERBB2] activates 111160411 [GRB2].
* 111151268 [ERBB2] binds CD44.
* CD44 activates 111146429 [VAV]/111161665 [VAV]/111142837 [VAV].
* CD44 binds Hyaluronic acid.
* 111146429 [VAV]/111161665 [VAV]/111142837 [VAV] activates 111145636 [RAC1].
* 111160411 [GRB2] indirectly activates 111140316 [HRAS] group (111140316 [HRAS], 111159984 [KRAS], 111143238 [NRAS], 111160680 [RRAS], 111159398 [RRAS2], 111155011 [MRAS]).
* 111140316 [HRAS] group activates 111151941 [BRAF]/111144322 [RAF1]/111150582 [ARAF].
* 111151941 [BRAF]/111144322 [RAF1]/111150582 [ARAF] activates 111153158 [MAP2K1]/111161815 [MAP2K2] by phosphorylation.
* 111153158 [MAP2K1]/111161815 [MAP2K2] activates 111162236 [ERK]/111142759 [ERK] by phosphorylation.
* 111141563 [SRC] activates 111149641 [CTTN]/111154940 [CTTN] by phosphorylation.
* 111151317 [COL1A]/111147195 [COL1A] activates 111141135 [ITGA2]/111155558 [ITGB1].
* 111151505 [VTN] activates 111155043 [ITGAV]/111158107 [ITGB3].
* 111151505 [VTN] binds Heparan sulfate.
* Heparan sulfate binds 111141135 [ITGA2]/111155558 [ITGB1].
* 111154117 [SDC1] activates 111155043 [ITGAV]/111158107 [ITGB3].
* CD44 binds 111154823 [CDC42] and 111152707 [IQGAP1].
* 111152707 [IQGAP1] activates 111162236 [ERK]/111142759 [ERK].
* 111162236 [ERK]/111142759 [ERK] phosphorylates ELK1 and 111158708 [ESR1].
* 111158708 [ESR1] induces expression of 111149458 [CCND1].
* ELK1 induces expression of 111149458 [CCND1].
* 111154823 [CDC42] activates 111154419 [PAK1].
* 111154419 [PAK1] binds TIAM1.
* TIAM1 activates 111145636 [RAC1].
* 111145636 [RAC1] acts indirectly on 111154419 [PAK1].
* The complex of 111154823 [CDC42] + 111152707 [IQGAP1] binds 111160249 [ACTB_G1]/111145734 [ACTB_G1].
* 111143733 [FN1] binds Heparan sulfate.
* 111143733 [FN1] activates 111155043 [ITGAV]/111155029 [ITGB5].
* Binding domain for HGF in heparin/heparan sulfate binds 111155271 [HGF].
* 111155271 [HGF] activates 111151956 [MET].
* 111151956 [MET] activates 111154396 [GAB1] and 111160411 [GRB2].
* 111151941 [BRAF]/111144322 [RAF1]/111150582 [ARAF] indirectly activates 111162236 [ERK]/111142759 [ERK] by phosphorylation.
* 111154396 [GAB1] activates 111155003 [PIK3CA_B_D] group (111155003 [PIK3CA_B_D], 111147545 [PIK3CA_B_D], 111154641 [PIK3CA_B_D], 111143470 [PIK3R1_2_3], 111155224 [PIK3R1_2_3], 111143790 [PIK3R1_2_3]).
* 111155003 [PIK3CA_B_D] group indirectly activates 111161374 [AKT]/111148765 [AKT]/111150885 [AKT] by phosphorylation.
* CD44 activates TIAM1, 111139489 [ARHGEF1] and 111153798 [ARHGEF12].
* 111153798 [ARHGEF12] activates 111144026 [RHOA].
* 111144026 [RHOA] activates 111144941 [PLCE].
* 111144941 [PLCE] acts indirectly on ITPR1/ITPR2/ITPR3.
* ITPR1/ITPR2/ITPR3 indirectly activates 111140840 [CAMK2] group (111140840 [CAMK2], 111145432 [CAMK2], 111153485 [CAMK2], 111156985 [CAMK2]).
* 111139489 [ARHGEF1] binds 111144026 [RHOA].
* 111144026 [RHOA] binds 111142435 [ROCK1]/111154090 [ROCK2].
* 111142435 [ROCK1]/111154090 [ROCK2] acts indirectly on 111144640 [ANK1]/111152577 [ANK2]/111144687 [ANK3].
* 111142435 [ROCK1]/111154090 [ROCK2] activates 111154396 [GAB1], 111140152 [SLC9A1]/111140243 [SLC9A1] and 111156372 [PPP1C] group (111156372 [PPP1C], 111144767 [PPP1C], 111149674 [PPP1C], 111139288 [PPP1C], 111141992 [PPP1R12A], 111151011 [PPP1R12B], 111140038 [PPP1R12C]) by phosphorylation.
* 111144640 [ANK1]/111152577 [ANK2]/111144687 [ANK3] binds TIAM1.
* 111143733 [FN1] activates 111157949 [ITGA5]/111155558 [ITGB1] and 111146804 [SDC2].
* 111146804 [SDC2] activates 111158717 [EZR], 111153884 [RDX] and 111139321 [MSN].
* 111158717 [EZR] activates 111160249 [ACTB_G1]/111145734 [ACTB_G1].
* 111139321 [MSN] activates 111160249 [ACTB_G1]/111145734 [ACTB_G1].
* 111153884 [RDX] activates 111160249 [ACTB_G1]/111145734 [ACTB_G1].
* 111154117 [SDC1] activates 111158015 [WNT1].
* 111158015 [WNT1] activates 111158141 [FZD2] group (111158141 [FZD2], 111156239 [FZD3], 111154467 [FZD4], 111155536 [FZD5_8], 111143924 [FZD5_8], 111146642 [FZD6], 111141425 [FZD1_7], 111147325 [FZD1_7], 111156537 [FZD9_10], 111146438 [FZD9_10]).
* 111158141 [FZD2] group indirectly activates 111159001 [CTNNB1].
* CD44 binds 111144640 [ANK1]/111152577 [ANK2]/111144687 [ANK3].
* 111144640 [ANK1]/111152577 [ANK2]/111144687 [ANK3] activates ITPR1/ITPR2/ITPR3.
* CD44 binds 111159664 [NANOG] and 111144886 [TWIST]/111147377 [TWIST].
* 111159664 [NANOG] binds the complex of 111158109 [DDX5] + 111140887 [rnc] and 111151241 [STAT3].
* 111143733 [FN1] binds Binding domain for FGF2 in heparin/heparan sulfate.
* 111143733 [FN1] activates 111141438 [SDC4].
* Binding domain for FGF2 in heparin/heparan sulfate binds 111156005 [FGF2].
* 111156005 [FGF2] activates 111144420 [FGFR1].
* 111144420 [FGFR1] activates 111142213 [FRS2] and 111141423 [PLCG1]/111152978 [PLCG2].
* 111141423 [PLCG1]/111152978 [PLCG2] indirectly activates 111158087 [PRKCA]/111162208 [PRKCB]/111139613 [PRKCG].
* 111142213 [FRS2] indirectly activates the complex of 111160411 [GRB2] + PTPN11/111154862 [PTPN11].
* The complex of 111160411 [GRB2] + PTPN11/111154862 [PTPN11] activates 111158354 [SOS]/111160889 [SOS].
* 111158354 [SOS]/111160889 [SOS] activates 111140316 [HRAS] group.
* 111140316 [HRAS] group indirectly activates 111162236 [ERK]/111142759 [ERK] by phosphorylation.
* 111157949 [ITGA5]/111155558 [ITGB1] activates 111141563 [SRC].
* 111141563 [SRC] activates 111146744 [PTK2].
* 111141438 [SDC4] activates 111158087 [PRKCA], 111156161 [NUDT16L1], 111156467 [PXN] and 111146744 [PTK2].
* The complex of 111157042 [EGFR] + 111151954 [CAV1]/111151976 [CAV2]/111144224 [CAV3] acts indirectly on 111160150 [CD63].
* Binding domain for FGF2 in heparin/heparan sulfate binds 111141144 [HBEGF].
* 111144420 [FGFR1] indirectly activates 111162236 [ERK]/111142759 [ERK] by phosphorylation.
* 111141144 [HBEGF] activates 111157042 [EGFR].
* 111157042 [EGFR] indirectly activates 111162236 [ERK]/111142759 [ERK] by phosphorylation.
* 111142233 [GPC1] activates 111141144 [HBEGF] and 111156005 [FGF2].
* 111142130 [DCN] binds 111142293 [IGF1]/111142036 [IGF1], 111157042 [EGFR], the complex of 111154734 [TLR2] + 111146042 [TLR4], 111151268 [ERBB2]/111160180 [ERBB3]/111138855 [ERBB4] and 111151956 [MET].
* 111142130 [DCN] inhibits 111161420 [TGFB1].
* 111142293 [IGF1]/111142036 [IGF1] binds 111152643 [IGF1R].
* 111152643 [IGF1R] activates 111155003 [PIK3CA_B_D] group by phosphorylation.
* 111155003 [PIK3CA_B_D] group indirectly activates 111156293 [PDPK1].
* 111161374 [AKT]/111148765 [AKT]/111150885 [AKT] indirectly activates 111154883 [MTOR].
* 111154883 [MTOR] activates 111149588 [RPS6KB]/111151757 [RPS6KB] by phosphorylation.
* 111149588 [RPS6KB]/111151757 [RPS6KB] activates the complex of 111157728 [EIF4B] + RPS6/111148822 [RP-S6e].
* 111156293 [PDPK1] indirectly activates 111149588 [RPS6KB]/111151757 [RPS6KB].
* 111157042 [EGFR] indirectly activates 111144607 [CASP3] and 111162236 [ERK]/111142759 [ERK].
* 111162236 [ERK]/111142759 [ERK] indirectly induces expression of 111147618 [CDKN1A].
* 111151268 [ERBB2]/111160180 [ERBB3]/111138855 [ERBB4] indirectly inhibits 111159001 [CTNNB1], 111146783 [MYC] and HIF1A.
* 111146783 [MYC] induces expression of 111156154 [TFAP4].
* 111156154 [TFAP4] inhibits 111147618 [CDKN1A].
* 111159001 [CTNNB1] induces expression of VEGFA.
* HIF1A induces expression of VEGFA.
* The complex of 111154734 [TLR2] + 111146042 [TLR4] indirectly induces expression of 111144871 [PDCD4], 111152248 [TNF] and 111141150 [IL12B].
* 111151956 [MET] binds 111153838 [CBL].
* 111153838 [CBL] indirectly inhibits 111146783 [MYC], 111159001 [CTNNB1] and HIF1A.
* 111153838 [CBL] indirectly induces expression of 111157510 [TIMP3] and 111161597 [THBS1].
* 111161597 [THBS1] inhibits 111157340 [MMP2] and 111141396 [MMP9].
* 111157340 [MMP2] inhibits VEGFA.
* VEGFA inhibits 111149192 [KDR].
* 111141396 [MMP9] inhibits VEGFA.
* 111157510 [TIMP3] inhibits 111157340 [MMP2] and 111141396 [MMP9].
* Heparan sulfate binds 111158015 [WNT1] group (111158015 [WNT1], 111143458 [WNT2], 111152038 [WNT2], 111139433 [WNT3], 111158156 [WNT3], 111154909 [WNT4], 111159795 [WNT5], 111144172 [WNT5], 111145739 [WNT6], 111157688 [WNT7], 111159004 [WNT7], 111141267 [WNT8], 111145241 [WNT8], 111139428 [WNT9], 111158202 [WNT9], 111157990 [WNT10], 111144711 [WNT10], 111159478 [WNT11], 111152110 [WNT16]).
* 111158015 [WNT1] group activates 111158141 [FZD2] group.
* 111162134 [GPC3] activates IGF2 and 111158015 [WNT1] group.
* IGF2 activates 111152643 [IGF1R].
* 111152643 [IGF1R] indirectly activates 111162236 [ERK]/111142759 [ERK] by phosphorylation.
* SHH/IHH binds Heparan sulfate.
* SHH/IHH activates 111162134 [GPC3].
* SHH/IHH dissociates from 111139086 [PTCH1].
* 111139086 [PTCH1] binds SMO.
* 111142093 [LUM] activates 111150819 [TNFSF6]/111150909 [TNFSF6].
* 111142093 [LUM] inhibits 111142120 [MDM2] and 111151068 [TGFB2].
* 111150819 [TNFSF6]/111150909 [TNFSF6] activates 111144883 [TNFRSF6].
* 111151068 [TGFB2] indirectly activates SMAD2 by phosphorylation.
* 111142120 [MDM2] inhibits 111161133 [TP53].
* 111154824 [HSPG2] activates 111141135 [ITGA2]/111155558 [ITGB1] and VEGFA.
* 111154824 [HSPG2] changes state to 111154824 [HSPG2].
* 111141135 [ITGA2]/111155558 [ITGB1] activates PTPN6 and 111162516 [PKA]/111143399 [PKA].
* PTPN6 inhibits 111149192 [KDR] by dephosphorylation.
* 111162516 [PKA]/111143399 [PKA] activates 111146744 [PTK2] by phosphorylation.
* 111146744 [PTK2] activates 111152267 [P38] group (111152267 [P38], 111157625 [P38], 111157628 [P38], 111152183 [P38]).
* 111152267 [P38] group activates 111153701 [HSPB2] by phosphorylation.
* VEGFA activates 111149192 [KDR].
* Heparan sulfate binds VEGFA.

[Genes]
* CD44 (111149480): LOW QUALITY PROTEIN: CD44 antigen [K06256]
* 111141563: proto-oncogene tyrosine-protein kinase Src [K05704; EC 2.7.10.2]
* 111149641: src substrate cortactin isoform X1 [K06106]
* 111154940: hematopoietic lineage cell-specific protein [K06106]
* 111151268: receptor tyrosine-protein kinase erbB-2 isoform X1 [K05083; EC 2.7.10.1]
* 111160411: growth factor receptor-bound protein 2 [K04364]
* 111146429: guanine nucleotide exchange factor VAV [K05730]
* 111161665: guanine nucleotide exchange factor VAV [K05730]
* 111142837: guanine nucleotide exchange factor VAV [K05730]
* 111140316: GTPase HRas isoform X1 [K02833]
* 111159984: GTPase KRas isoform X1 [K07827]
* 111143238: GTPase NRas [K07828]
* 111160680: ras-related protein R-Ras [K07829]
* 111159398: ras-related protein R-Ras2 isoform X1 [K07830]
* 111155011: ras-related protein M-Ras [K07831]
* 111151941: serine/threonine-protein kinase B-raf isoform X1 [K04365; EC 2.7.11.1]
* 111144322: RAF proto-oncogene serine/threonine-protein kinase isoform X1 [K04366; EC 2.7.11.1]
* 111150582: serine/threonine-protein kinase A-Raf isoform X1 [K08845; EC 2.7.11.1]
* 111153158: dual specificity mitogen-activated protein kinase kinase 1 [K04368; EC 2.7.12.2]
* 111161815: dual specificity mitogen-activated protein kinase kinase 2 [K04369; EC 2.7.12.2]
* 111162236: LOW QUALITY PROTEIN: mitogen-activated protein kinase 3 [K04371; EC 2.7.11.24]
* 111142759: mitogen-activated protein kinase 1 [K04371; EC 2.7.11.24]
* 111145636: ras-related C3 botulinum toxin substrate 1 isoform X1 [K04392]
* 111152707: ras GTPase-activating-like protein IQGAP1 isoform X1 [K16848]
* 111154823: cell division control protein 42 homolog isoform X1 [K04393]
* ELK1 (111150586): ETS domain-containing protein Elk-1 [K04375]
* 111158708: estrogen receptor isoform X1 [K08550]
* 111149458: G1/S-specific cyclin-D1 [K04503]
* 111160249: actin, cytoplasmic 2 [K05692]
* 111145734: actin, cytoplasmic 1 [K05692]
* 111154419: serine/threonine-protein kinase PAK 1 [K04409; EC 2.7.11.1]
* TIAM1 (111155650): T-lymphoma invasion and metastasis-inducing protein 1 [K05731]
* 111139489: Rho guanine nucleotide exchange factor 1 [K12330]
* 111144026: transforming protein RhoA isoform X1 [K04513]
* 111142435: rho-associated protein kinase 1 isoform X1 [K04514; EC 2.7.11.39]
* 111154090: rho-associated protein kinase 2 isoform X1 [K17388; EC 2.7.11.39]
* 111144640: ankyrin-1 isoform X1 [K10380]
* 111152577: ankyrin-2 [K09255]
* 111144687: ankyrin-3 [K09259]
* 111154396: GRB2-associated-binding protein 1 isoform X1 [K09593]
* 111155003: LOW QUALITY PROTEIN: phosphatidylinositol 4,5-bisphosphate 3-kinase catalytic subunit beta isoform [K00922; EC 2.7.1.153]
* 111147545: phosphatidylinositol 4,5-bisphosphate 3-kinase catalytic subunit alpha isoform [K00922; EC 2.7.1.153]
* 111154641: phosphatidylinositol 4,5-bisphosphate 3-kinase catalytic subunit delta isoform isoform X1 [K00922; EC 2.7.1.153]
* 111143470: phosphoinositide-3-kinase regulatory subunit alpha/beta/delta [K02649]
* 111155224: phosphoinositide-3-kinase regulatory subunit alpha/beta/delta [K02649]
* 111143790: phosphoinositide-3-kinase regulatory subunit alpha/beta/delta [K02649]
* 111161374: RAC-beta serine/threonine-protein kinase [K04456; EC 2.7.11.1]
* 111148765: RAC-alpha serine/threonine-protein kinase isoform X1 [K04456; EC 2.7.11.1]
* 111150885: RAC-gamma serine/threonine-protein kinase isoform X1 [K04456; EC 2.7.11.1]
* 111140152: sodium\/hydrogen exchanger 1 [K05742]
* 111140243: sodium\/hydrogen exchanger 1 [K05742]
* 111156372: serine/threonine-protein phosphatase PP1-gamma catalytic subunit isoform X1 [K06269; EC 3.1.3.16]
* 111144767: LOW QUALITY PROTEIN: serine/threonine-protein phosphatase PP1-gamma catalytic subunit-like [K06269; EC 3.1.3.16]
* 111149674: serine/threonine-protein phosphatase PP1-alpha catalytic subunit isoform X1 [K06269; EC 3.1.3.16]
* 111139288: serine/threonine-protein phosphatase PP1-beta catalytic subunit [K06269; EC 3.1.3.16]
* 111141992: protein phosphatase 1 regulatory subunit 12A [K06270]
* 111151011: protein phosphatase 1 regulatory subunit 12B [K12329]
* 111140038: protein phosphatase 1 regulatory subunit 12C [K17457]
* 111153798: Rho guanine nucleotide exchange factor 12 [K07532]
* 111144941: 1-phosphatidylinositol 4,5-bisphosphate phosphodiesterase epsilon-1 [K05860; EC 3.1.4.11]
* ITPR1 (111144005): inositol 1,4,5-triphosphate receptor type 1 [K04958]
* ITPR2 (111159979): inositol 1,4,5-triphosphate receptor type 2 [K04959]
* ITPR3 (111152507): inositol 1,4,5-triphosphate receptor type 3 [K04960]
* 111140840: calcium/calmodulin-dependent protein kinase type II subunit alpha [K04515; EC 2.7.11.17]
* 111145432: calcium/calmodulin-dependent protein kinase type II subunit gamma isoform X1 [K04515; EC 2.7.11.17]
* 111153485: calcium/calmodulin-dependent protein kinase type II subunit delta isoform X1 [K04515; EC 2.7.11.17]
* 111156985: calcium/calmodulin-dependent protein kinase type II subunit beta [K04515; EC 2.7.11.17]
* 111159664: homeobox protein NANOG [K10164]
* 111158109: probable ATP-dependent RNA helicase DDX5 [K12823; EC 5.6.2.7]
* 111140887: ribonuclease 3 isoform X1 [K03685; EC 3.1.26.3]
* 111151241: signal transducer and activator of transcription 3 [K04692]
* 111144886: twist-related protein 2 [K09069]
* 111147377: twist-related protein 1 [K09069]
* 111144954: homeobox protein Hox-D10 [K09295]
* 111142130: decorin [K04660]
* 111142293: insulin-like growth factor I [K05459]
* 111142036: insulin-like growth factor I isoform X1 [K05459]
* 111152643: insulin-like growth factor 1 receptor [K05087; EC 2.7.10.1]
* 111154883: serine/threonine-protein kinase mTOR [K07203; EC 2.7.11.1]
* 111156293: 3-phosphoinositide-dependent protein kinase 1 isoform X1 [K06276; EC 2.7.11.1]
* 111149588: ribosomal protein S6 kinase beta-2 isoform X1 [K04688; EC 2.7.11.1]
* 111151757: ribosomal protein S6 kinase beta-1 isoform X1 [K04688; EC 2.7.11.1]
* 111157728: eukaryotic translation initiation factor 4B isoform X1 [K03258]
* RPS6 (111156567): 40S ribosomal protein S6 [K02991]
* 111148822: LOW QUALITY PROTEIN: 40S ribosomal protein S6-like [K02991]
* 111157042: epidermal growth factor receptor isoform X1 [K04361; EC 2.7.10.1]
* 111151954: caveolin 1 [K06278]
* 111151976: caveolin 2 [K12958]
* 111144224: caveolin 3 [K12959]
* 111160150: CD63 antigen [K06497]
* 111147618: cyclin-dependent kinase inhibitor 1A [K06625]
* 111144607: caspase-3 [K02187; EC 3.4.22.56]
* 111161420: transforming growth factor beta-1 isoform X1 [K13375]
* 111154734: toll-like receptor 2 [K10159]
* 111146042: toll-like receptor 4 [K10160]
* 111144871: programmed cell death protein 4 [K16865]
* 111152248: tumor necrosis factor isoform X1 [K03156]
* 111141150: interleukin-12 subunit beta [K05425]
* 111160180: receptor tyrosine-protein kinase erbB-3 [K05084; EC 2.7.10.1]
* 111138855: receptor tyrosine-protein kinase erbB-4 [K05085; EC 2.7.10.1]
* 111146783: Myc proto-oncogene protein [K04377]
* 111159001: catenin beta 1 [K02105]
* HIF1A (111159390): hypoxia-inducible factor 1-alpha isoform X1 [K08268]
* 111156154: transcription factor AP-4 [K09108]
* VEGFA (111147726): vascular endothelial growth factor A [K05448]
* 111149192: vascular endothelial growth factor receptor 2 [K05098; EC 2.7.10.1]
* 111151956: hepatocyte growth factor receptor [K05099; EC 2.7.10.1]
* 111153838: E3 ubiquitin-protein ligase CBL [K04707; EC 2.3.2.27]
* 111157510: metalloproteinase inhibitor 3 [K16866]
* 111161597: thrombospondin 1 [K16857]
* 111157340: 72 kDa type IV collagenase [K01398; EC 3.4.24.24]
* 111141396: matrix metalloproteinase-9 [K01403; EC 3.4.24.35]
* 111142093: lumican [K08122]
* 111150819: tumor necrosis factor ligand superfamily member 6-like [K04389]
* 111150909: tumor necrosis factor ligand superfamily member 6 [K04389]
* 111144883: tumor necrosis factor receptor superfamily member 6 [K04390]
* 111142120: E3 ubiquitin-protein ligase Mdm2 isoform X1 [K06643; EC 2.3.2.27]
* 111161133: cellular tumor antigen p53 [K04451]
* 111151068: transforming growth factor beta-2 isoform X1 [K13376]
* SMAD2 (111142395): mothers against decapentaplegic homolog 2 [K04500]
* 111149020: heparanase isoform X1 [K07964; EC 3.2.1.166]
* 111145067: inactive heparanase-2 isoform X1 [K07965; EC 3.2.1.-]
* 111154117: syndecan-1 [K06257]
* 111144976: urokinase-type plasminogen activator isoform X1 [K01348; EC 3.4.21.73]
* 111139531: urokinase plasminogen activator surface receptor isoform X1 [K03985]
* 111151317: collagen type I alpha [K06236]
* 111147195: collagen type I alpha [K06236]
* 111141135: integrin alpha-2 [K06481]
* 111155558: integrin beta-1 isoform X1 [K05719]
* 111151505: vitronectin [K06251]
* 111155043: integrin alpha-V isoform X1 [K06487]
* 111158107: integrin beta-3 [K06493]
* 111143733: fibronectin isoform X1 [K05717]
* 111155029: integrin beta 5 [K06588]
* 111155271: hepatocyte growth factor isoform X1 [K05460]
* 111158015: wingless-type MMTV integration site family, member 1 [K03209]
* 111141425: frizzled 1/7 [K02432]
* 111147325: frizzled 1/7 [K02432]
* 111158141: frizzled 2 [K02235]
* 111156239: frizzled 3 [K02329]
* 111154467: frizzled 4 [K02354]
* 111155536: frizzled 5/8 [K02375]
* 111143924: frizzled 5/8 [K02375]
* 111146642: frizzled 6 [K02376]
* 111156537: frizzled 9/10 [K02842]
* 111146438: frizzled 9/10 [K02842]
* 111157949: integrin alpha-5 isoform X1 [K06484]
* 111146804: syndecan-2 [K16336]
* 111158717: ezrin [K08007]
* 111153884: radixin isoform X1 [K05762]
* 111139321: moesin [K05763]
* 111141438: syndecan-4 [K16338]
* 111156005: LOW QUALITY PROTEIN: fibroblast growth factor 2 [K18497]
* 111144420: fibroblast growth factor receptor 1 isoform X1 [K04362; EC 2.7.10.1]
* 111142213: fibroblast growth factor receptor substrate 2 [K12461]
* 111154862: LOW QUALITY PROTEIN: tyrosine-protein phosphatase non-receptor type 11-like [K07293; EC 3.1.3.48]
* PTPN11 (111156454): tyrosine-protein phosphatase non-receptor type 11 [K07293; EC 3.1.3.48]
* 111158354: son of sevenless [K03099]
* 111160889: son of sevenless [K03099]
* 111141423: 1-phosphatidylinositol 4,5-bisphosphate phosphodiesterase gamma-1 isoform X1 [K01116; EC 3.1.4.11]
* 111152978: 1-phosphatidylinositol 4,5-bisphosphate phosphodiesterase gamma-2 isoform X1 [K05859; EC 3.1.4.11]
* 111158087: protein kinase C alpha type isoform X1 [K02677; EC 2.7.11.13]
* 111162208: protein kinase C beta type isoform X1 [K19662; EC 2.7.11.13]
* 111139613: protein kinase C gamma type [K19663; EC 2.7.11.13]
* 111156161: tudor-interacting repair regulator protein isoform X1 [K16867]
* 111156467: paxillin [K05760]
* 111146744: focal adhesion kinase 1 isoform X1 [K05725; EC 2.7.10.2]
* 111141144: heparin-binding EGF-like growth factor [K08523]
* 111142233: glypican-1 [K08107]
* IGF2 (111150034): insulin-like growth factor II isoform X1 [K13769]
* 111162134: glypican-3 isoform X1 [K08109]
* 111143458: wingless-type MMTV integration site family, member 2 [K00182]
* 111152038: wingless-type MMTV integration site family, member 2 [K00182]
* 111139433: wingless-type MMTV integration site family, member 3 [K00312]
* 111158156: wingless-type MMTV integration site family, member 3 [K00312]
* 111154909: wingless-type MMTV integration site family, member 4 [K00408]
* 111159795: wingless-type MMTV integration site family, member 5 [K00444]
* 111144172: wingless-type MMTV integration site family, member 5 [K00444]
* 111145739: wingless-type MMTV integration site family, member 6 [K00445]
* 111157688: wingless-type MMTV integration site family, member 7 [K00572]
* 111159004: wingless-type MMTV integration site family, member 7 [K00572]
* 111141267: wingless-type MMTV integration site family, member 8 [K00714]
* 111145241: wingless-type MMTV integration site family, member 8 [K00714]
* 111139428: wingless-type MMTV integration site family, member 9 [K01064]
* 111158202: wingless-type MMTV integration site family, member 9 [K01064]
* 111157990: wingless-type MMTV integration site family, member 10 [K01357]
* 111144711: wingless-type MMTV integration site family, member 10 [K01357]
* 111159478: wingless-type MMTV integration site family, member 11 [K01384]
* 111152110: wingless-type MMTV integration site family, member 16 [K01558]
* SHH (111154521): sonic hedgehog protein [K11988]
* IHH (111145286): indian hedgehog protein [K11989]
* 111139086: patched 1 [K06225]
* SMO (111152017): smoothened homolog [K06226]
* 111154824: basement membrane-specific heparan sulfate proteoglycan core protein [K06255]
* 111139087: cathepsin L1 [K01365; EC 3.4.22.15]
* 111139090: cathepsin L1-like isoform X1 [K01365; EC 3.4.22.15]
* 111139097: cathepsin L1-like [K01365; EC 3.4.22.15]
* CTSL (111153605): LOW QUALITY PROTEIN: cathepsin L1 [K01365; EC 3.4.22.15]
* 111162516: cAMP-dependent protein kinase catalytic subunit alpha isoform X1 [K04345; EC 2.7.11.11]
* 111143399: cAMP-dependent protein kinase catalytic subunit beta isoform X1 [K04345; EC 2.7.11.11]
* 111152267: mitogen-activated protein kinase 13 [K04441; EC 2.7.11.24]
* 111157625: mitogen-activated protein kinase 11 isoform X1 [K04441; EC 2.7.11.24]
* 111157628: mitogen-activated protein kinase 12 isoform X1 [K04441; EC 2.7.11.24]
* 111152183: mitogen-activated protein kinase 14 isoform X1 [K04441; EC 2.7.11.24]
* 111153701: heat shock protein beta-2 [K09543]
* PTPN6 (111159680): tyrosine-protein phosphatase non-receptor type 6 [K05697; EC 3.1.3.48]

[Compounds on the reference map, across all species]
Dermatan sulfate; Keratan sulfate; Chondroitin sulfate; Heparan sulfate; Hyaluronic acid; Binding domain for FGF2 in heparin/heparan sulfate; Binding domain for HGF in heparin/heparan sulfate

[Related pathways]
* MAPK signaling pathway; Calcium signaling pathway; HIF-1 signaling pathway; mTOR signaling pathway; PI3K-Akt signaling pathway; Apoptosis; Wnt signaling pathway; Hedgehog signaling pathway; TGF-beta signaling pathway; VEGF signaling pathway; Focal adhesion; Adherens junction; Regulation of actin cytoskeleton
